Fatty acid beta-oxidation in Thiogranum longum

Class: Lipid metabolism. Proteins placed by automatic annotation (unreviewed entries).

Member: long-chain-acyl-CoA dehydrogenase (EC 1.3.8.8); medium-chain acyl-CoA dehydrogenase (EC 1.3.8.7). Genes: DFR30_1599 (A0A4R1HCG7)
  a long-chain 2,3-saturated fatty acyl-CoA + oxidized [electron-transfer flavoprotein] + H(+) = a long-chain (2E)-enoyl-CoA + reduced [electron-transfer flavoprotein] [RHEA:17721]
  a medium-chain 2,3-saturated fatty acyl-CoA + oxidized [electron-transfer flavoprotein] + H(+) = a medium-chain (2E)-enoyl-CoA + reduced [electron-transfer flavoprotein] [RHEA:14477]
Member: 3-hydroxyacyl-CoA dehydrogenase (EC 1.1.1.35). Genes: DFR30_1597 (A0A4R1HG79)
  a (3S)-3-hydroxyacyl-CoA + NAD(+) = a 3-oxoacyl-CoA + NADH + H(+) [RHEA:22432]
